Coenzyme metabolism > prenylquinone biosynthesis > solanesyl diphosphate synthase activities > solanesyl diphosphate synthase (SPS1/2)
Zoysia japonica ssp. nagirizaki, MapMan bin assignment (PLAZA 5.0)

Identifier: 7.8.2.1
Parent bin: Coenzyme metabolism > prenylquinone biosynthesis > solanesyl diphosphate synthase activities

Genes assigned to this bin (1):
- Zjn_sc00048.1.g00980.1.am.mkhc
